UDP-N-acetyl-alpha-D-glucosamine biosynthesis in Helcobacillus massiliensis

Class: Nucleotide-sugar biosynthesis. Proteins placed by automatic annotation (unreviewed entries).

Sub-pathway: UDP-N-acetyl-alpha-D-glucosamine from N-acetyl-alpha-D-glucosamine 1-phosphate
Step 1 of 1: UDP-N-acetylglucosamine diphosphorylase (EC 2.7.7.23); glucosamine-1-phosphate N-acetyltransferase (EC 2.3.1.157). Genes: glmU (FHX50_000863, A0A839QS68)
  N-acetyl-alpha-D-glucosamine 1-phosphate + UTP + H(+) = UDP-N-acetyl-alpha-D-glucosamine + diphosphate [RHEA:13509]
  alpha-D-glucosamine 1-phosphate + acetyl-CoA = N-acetyl-alpha-D-glucosamine 1-phosphate + CoA + H(+) [RHEA:13725]
